A KEGG organism pathway
Organism: Bacillus xiamenensis (Prokaryotes > Bacteria > Bacilli > Bacillus)
Genes are placed on KEGG's reference pathway by orthology. The organism may not use every step.

Reactions:
- D-Glucose 1-phosphate => UDP-glucose. UTP + D-Glucose 1-phosphate <=> Diphosphate + UDP-glucose (R00289, EC 2.7.7.9). Catalysed by UTP--glucose-1-phosphate uridylyltransferase: BK049_10745, BK049_17875.
- D-Glucose 1-phosphate <=> D-Glucose 6-phosphate (R08639, EC 5.4.2.2). Catalysed by phosphoglucomutase: BK049_03495.
- D-Glucose 1-phosphate => CDP-glucose. CTP + D-Glucose 1-phosphate <=> Diphosphate + CDP-glucose (R00956, EC 2.7.7.33). Catalysed by glucose-1-phosphate cytidylyltransferase: BK049_04540.
- D-Glucose => D-Glucose 6-phosphate. ATP + D-Glucose <=> ADP + D-Glucose 6-phosphate (R00299, EC 2.7.1.2). Catalysed by glucokinase: BK049_15850.
- D-Glucose 6-phosphate <=> D-Fructose 6-phosphate (R00771, EC 5.3.1.9). Catalysed by glucose-6-phosphate isomerase: BK049_12945.
- alpha,alpha'-Trehalose 6-phosphate => D-Glucose + D-Glucose 6-phosphate. H2O + alpha,alpha'-Trehalose 6-phosphate <=> D-Glucose + D-Glucose 6-phosphate (R00837, EC 3.2.1.93). Catalysed by trehalose-6-phosphate hydrolase: BK049_04320.
- alpha,alpha-Trehalose => alpha,alpha'-Trehalose 6-phosphate. alpha,alpha-Trehalose + Protein N(pi)-phospho-L-histidine <=> alpha,alpha'-Trehalose 6-phosphate + Protein histidine (R02780, EC 2.7.1.201). Catalysed by sugar PTS system EIIA component: BK049_17150; trehalose PTS system EIIBC or EIIBCA component: BK049_04325.
- Cellobiose => 6-Phospho-beta-D-glucosyl-(1,4)-D-glucose. Protein N(pi)-phospho-L-histidine + Cellobiose <=> Protein histidine + 6-Phospho-beta-D-glucosyl-(1,4)-D-glucose (R11172, EC 2.7.1.205). Catalysed by cellobiose PTS system EIIA component: BK049_09270, BK049_09415, BK049_16315; cellobiose PTS system EIIB component: BK049_09265, BK049_09405, BK049_16310; cellobiose PTS system EIIC component: BK049_09250, BK049_09410, BK049_16320.
- 6-Phospho-beta-D-glucosyl-(1,4)-D-glucose => D-Glucose 6-phosphate + D-Glucose. 6-Phospho-beta-D-glucosyl-(1,4)-D-glucose + H2O <=> D-Glucose + D-Glucose 6-phosphate (R00839, EC 3.2.1.86). Catalysed by 6-phospho-beta-glucosidase: BK049_04580, BK049_09420; 6-phospho-beta-glucosidase: BK049_06915, BK049_09115, BK049_09260, BK049_16325.
- Cellulose => Cellodextrin. Cellulose + H2O <=> Cellulose + Cellodextrin (R11307, EC 3.2.1.4). Catalysed by endoglucanase: BK049_00285.
- Cellodextrin <=> Cellobiose (R11308, EC 3.2.1.4). Catalysed by endoglucanase: BK049_00285.
- Maltose => Maltose 6'-phosphate. Protein N(pi)-phospho-L-histidine + Maltose <=> Protein histidine + Maltose 6'-phosphate (R04111, EC 2.7.1.208). Catalysed by sugar PTS system EIIA component: BK049_17150.
- Sucrose => D-Glucose + D-Fructose. Sucrose + H2O <=> D-Fructose + D-Glucose (R00801, EC 3.2.1.26). Catalysed by beta-fructofuranosidase: BK049_09665.
- D-Fructose => D-Fructose 6-phosphate. ATP + D-Fructose <=> ADP + D-Fructose 6-phosphate (R00760, EC 2.7.1.4). Catalysed by fructokinase: BK049_06880, BK049_12025.
- Sucrose => Sucrose 6-phosphate. Sucrose + Protein N(pi)-phospho-L-histidine <=> Sucrose 6-phosphate + Protein histidine (R00811, EC 2.7.1.211). Catalysed by sucrose PTS system EIIBCA or EIIBC component: BK049_07190, BK049_09660.
- Sucrose 6-phosphate => D-Fructose + D-Glucose 6-phosphate. Sucrose 6-phosphate + H2O <=> D-Fructose + D-Glucose 6-phosphate (R03921, EC 3.2.1.26). Catalysed by beta-fructofuranosidase: BK049_09665.

The pathway described above: Starch and sucrose metabolism - Bacillus xiamenensis
KEGG pathway bxi00500
Class: Metabolism > Carbohydrate metabolism
